Organism: Panicum virgatum
Source: PlantRegMap (part 4 of 13)

Genes with the motif in their promoter, continued:
Pavir.2NG646200, Pavir.2NG646500, Pavir.2NG647000, Pavir.2NG647100, Pavir.2NG647200, Pavir.2NG647400, Pavir.2NG647800, Pavir.2NG647900, Pavir.2NG648200, Pavir.2NG648300, Pavir.2NG648500, Pavir.2NG649200, Pavir.2NG649300, Pavir.2NG650300, Pavir.2NG651100, Pavir.2NG652100, Pavir.3KG001000, Pavir.3KG001200, Pavir.3KG001400, Pavir.3KG001600, Pavir.3KG001700, Pavir.3KG002700, Pavir.3KG002900, Pavir.3KG003500, Pavir.3KG004000,
Pavir.3KG004700, Pavir.3KG005000, Pavir.3KG005700, Pavir.3KG006800, Pavir.3KG007200, Pavir.3KG007300, Pavir.3KG007500, Pavir.3KG007700, Pavir.3KG008200, Pavir.3KG008300, Pavir.3KG008600, Pavir.3KG009400, Pavir.3KG009600, Pavir.3KG010100, Pavir.3KG010400, Pavir.3KG011600, Pavir.3KG011700, Pavir.3KG012300, Pavir.3KG012900, Pavir.3KG013000, Pavir.3KG013200, Pavir.3KG013800, Pavir.3KG013900, Pavir.3KG015200, Pavir.3KG016400,
Pavir.3KG016500, Pavir.3KG016600, Pavir.3KG016700, Pavir.3KG017300, Pavir.3KG017500, Pavir.3KG018700, Pavir.3KG018800, Pavir.3KG019400, Pavir.3KG019600, Pavir.3KG019700, Pavir.3KG019800, Pavir.3KG019900, Pavir.3KG020800, Pavir.3KG021100, Pavir.3KG021200, Pavir.3KG021300, Pavir.3KG021400, Pavir.3KG021600, Pavir.3KG022300, Pavir.3KG022700, Pavir.3KG022800, Pavir.3KG023000, Pavir.3KG024900, Pavir.3KG025600, Pavir.3KG025700,
Pavir.3KG026300, Pavir.3KG026500, Pavir.3KG027400, Pavir.3KG027500, Pavir.3KG027800, Pavir.3KG027900, Pavir.3KG028300, Pavir.3KG029200, Pavir.3KG029300, Pavir.3KG029500, Pavir.3KG029900, Pavir.3KG030300, Pavir.3KG030800, Pavir.3KG031000, Pavir.3KG031200, Pavir.3KG031900, Pavir.3KG032100, Pavir.3KG033000, Pavir.3KG033200, Pavir.3KG033300, Pavir.3KG034400, Pavir.3KG034700, Pavir.3KG035100, Pavir.3KG035600, Pavir.3KG035700,
Pavir.3KG035800, Pavir.3KG036000, Pavir.3KG036500, Pavir.3KG038400, Pavir.3KG039100, Pavir.3KG039400, Pavir.3KG039900, Pavir.3KG040100, Pavir.3KG040600, Pavir.3KG041100, Pavir.3KG041600, Pavir.3KG041800, Pavir.3KG042000, Pavir.3KG042500, Pavir.3KG043200, Pavir.3KG045000, Pavir.3KG045500, Pavir.3KG046500, Pavir.3KG046600, Pavir.3KG047500, Pavir.3KG048600, Pavir.3KG048800, Pavir.3KG050000, Pavir.3KG050100, Pavir.3KG051100,
Pavir.3KG051800, Pavir.3KG052100, Pavir.3KG052500, Pavir.3KG052600, Pavir.3KG053200, Pavir.3KG053700, Pavir.3KG054500, Pavir.3KG054800, Pavir.3KG055200, Pavir.3KG055300, Pavir.3KG055400, Pavir.3KG055600, Pavir.3KG055900, Pavir.3KG056200, Pavir.3KG056600, Pavir.3KG056900, Pavir.3KG057100, Pavir.3KG057600, Pavir.3KG058300, Pavir.3KG058600, Pavir.3KG059200, Pavir.3KG059300, Pavir.3KG059400, Pavir.3KG059800, Pavir.3KG060300,
Pavir.3KG060500, Pavir.3KG060900, Pavir.3KG061900, Pavir.3KG062600, Pavir.3KG062700, Pavir.3KG063300, Pavir.3KG064100, Pavir.3KG064900, Pavir.3KG065100, Pavir.3KG066000, Pavir.3KG066100, Pavir.3KG066400, Pavir.3KG067000, Pavir.3KG067500, Pavir.3KG067700, Pavir.3KG068200, Pavir.3KG069700, Pavir.3KG070000, Pavir.3KG071200, Pavir.3KG071600, Pavir.3KG071700, Pavir.3KG072500, Pavir.3KG073800, Pavir.3KG073900, Pavir.3KG074100,
Pavir.3KG074200, Pavir.3KG074600, Pavir.3KG074800, Pavir.3KG074900, Pavir.3KG075100, Pavir.3KG076400, Pavir.3KG076800, Pavir.3KG076900, Pavir.3KG077000, Pavir.3KG077200, Pavir.3KG077500, Pavir.3KG077600, Pavir.3KG077700, Pavir.3KG077900, Pavir.3KG078300, Pavir.3KG078500, Pavir.3KG078900, Pavir.3KG079200, Pavir.3KG079700, Pavir.3KG079800, Pavir.3KG080300, Pavir.3KG081100, Pavir.3KG081400, Pavir.3KG081600, Pavir.3KG081700,
Pavir.3KG081800, Pavir.3KG082900, Pavir.3KG083000, Pavir.3KG083100, Pavir.3KG083200, Pavir.3KG083500, Pavir.3KG083600, Pavir.3KG084000, Pavir.3KG084600, Pavir.3KG084700, Pavir.3KG087300, Pavir.3KG087400, Pavir.3KG088700, Pavir.3KG089400, Pavir.3KG089600, Pavir.3KG090000, Pavir.3KG090100, Pavir.3KG090300, Pavir.3KG090900, Pavir.3KG091500, Pavir.3KG091700, Pavir.3KG092000, Pavir.3KG092400, Pavir.3KG092600, Pavir.3KG093300,
Pavir.3KG093400, Pavir.3KG093700, Pavir.3KG093900, Pavir.3KG094000, Pavir.3KG094300, Pavir.3KG094700, Pavir.3KG094800, Pavir.3KG096200, Pavir.3KG097100, Pavir.3KG097500, Pavir.3KG098700, Pavir.3KG098800, Pavir.3KG099000, Pavir.3KG099200, Pavir.3KG099400, Pavir.3KG099500, Pavir.3KG100400, Pavir.3KG100600, Pavir.3KG101100, Pavir.3KG101200, Pavir.3KG101600, Pavir.3KG102000, Pavir.3KG103200, Pavir.3KG103500, Pavir.3KG103900,
Pavir.3KG104000, Pavir.3KG104300, Pavir.3KG105000, Pavir.3KG105500, Pavir.3KG105800, Pavir.3KG106000, Pavir.3KG106800, Pavir.3KG107400, Pavir.3KG107600, Pavir.3KG107700, Pavir.3KG108000, Pavir.3KG108100, Pavir.3KG109200, Pavir.3KG109600, Pavir.3KG110000, Pavir.3KG111000, Pavir.3KG111100, Pavir.3KG111300, Pavir.3KG111500, Pavir.3KG111600, Pavir.3KG112200, Pavir.3KG113100, Pavir.3KG113400, Pavir.3KG113800, Pavir.3KG114100,
Pavir.3KG114300, Pavir.3KG114500, Pavir.3KG115500, Pavir.3KG115700, Pavir.3KG115800, Pavir.3KG116700, Pavir.3KG117000, Pavir.3KG117200, Pavir.3KG117700, Pavir.3KG117900, Pavir.3KG118500, Pavir.3KG118600, Pavir.3KG119500, Pavir.3KG119800, Pavir.3KG120100, Pavir.3KG120300, Pavir.3KG120900, Pavir.3KG121100, Pavir.3KG121600, Pavir.3KG122100, Pavir.3KG122200, Pavir.3KG122700, Pavir.3KG122800, Pavir.3KG123200, Pavir.3KG123400,
Pavir.3KG124100, Pavir.3KG125000, Pavir.3KG125700, Pavir.3KG125900, Pavir.3KG126600, Pavir.3KG127800, Pavir.3KG128200, Pavir.3KG128400, Pavir.3KG128500, Pavir.3KG128600, Pavir.3KG129000, Pavir.3KG130400, Pavir.3KG131500, Pavir.3KG131900, Pavir.3KG132000, Pavir.3KG132100, Pavir.3KG132500, Pavir.3KG132800, Pavir.3KG133300, Pavir.3KG133600, Pavir.3KG133700, Pavir.3KG134000, Pavir.3KG134300, Pavir.3KG134800, Pavir.3KG135300,
Pavir.3KG135900, Pavir.3KG136000, Pavir.3KG136200, Pavir.3KG136700, Pavir.3KG136800, Pavir.3KG137300, Pavir.3KG137900, Pavir.3KG138400, Pavir.3KG138600, Pavir.3KG139700, Pavir.3KG140000, Pavir.3KG140600, Pavir.3KG140700, Pavir.3KG142800, Pavir.3KG143000, Pavir.3KG144200, Pavir.3KG145400, Pavir.3KG145500, Pavir.3KG146400, Pavir.3KG148200, Pavir.3KG148300, Pavir.3KG148400, Pavir.3KG148600, Pavir.3KG148900, Pavir.3KG149100,
Pavir.3KG151600, Pavir.3KG152100, Pavir.3KG153600, Pavir.3KG153800, Pavir.3KG153900, Pavir.3KG154500, Pavir.3KG154600, Pavir.3KG154900, Pavir.3KG155600, Pavir.3KG155700, Pavir.3KG156700, Pavir.3KG156800, Pavir.3KG156900, Pavir.3KG157000, Pavir.3KG157100, Pavir.3KG157800, Pavir.3KG157900, Pavir.3KG158400, Pavir.3KG158800, Pavir.3KG158900, Pavir.3KG159700, Pavir.3KG159900, Pavir.3KG160100, Pavir.3KG161400, Pavir.3KG163000,
Pavir.3KG163900, Pavir.3KG164100, Pavir.3KG164800, Pavir.3KG165100, Pavir.3KG165600, Pavir.3KG166300, Pavir.3KG166400, Pavir.3KG167500, Pavir.3KG167700, Pavir.3KG168300, Pavir.3KG168500, Pavir.3KG168600, Pavir.3KG168800, Pavir.3KG169000, Pavir.3KG169200, Pavir.3KG169400, Pavir.3KG170300, Pavir.3KG170400, Pavir.3KG170700, Pavir.3KG171300, Pavir.3KG172000, Pavir.3KG172200, Pavir.3KG172300, Pavir.3KG172500, Pavir.3KG172700,
Pavir.3KG172900, Pavir.3KG173100, Pavir.3KG173500, Pavir.3KG173600, Pavir.3KG175800, Pavir.3KG178800, Pavir.3KG178900, Pavir.3KG179200, Pavir.3KG179300, Pavir.3KG179700, Pavir.3KG180600, Pavir.3KG180800, Pavir.3KG181000, Pavir.3KG181900, Pavir.3KG182000, Pavir.3KG182100, Pavir.3KG182200, Pavir.3KG183000, Pavir.3KG183200, Pavir.3KG183700, Pavir.3KG184300, Pavir.3KG184900, Pavir.3KG185500, Pavir.3KG185600, Pavir.3KG186400,
Pavir.3KG186500, Pavir.3KG187200, Pavir.3KG187600, Pavir.3KG188000, Pavir.3KG188800, Pavir.3KG189000, Pavir.3KG189100, Pavir.3KG189200, Pavir.3KG189300, Pavir.3KG189800, Pavir.3KG190900, Pavir.3KG191200, Pavir.3KG192400, Pavir.3KG192600, Pavir.3KG192800, Pavir.3KG193700, Pavir.3KG194900, Pavir.3KG195300, Pavir.3KG195900, Pavir.3KG197200, Pavir.3KG197800, Pavir.3KG197900, Pavir.3KG198500, Pavir.3KG198900, Pavir.3KG199300,
Pavir.3KG199400, Pavir.3KG200000, Pavir.3KG201600, Pavir.3KG203100, Pavir.3KG203400, Pavir.3KG203500, Pavir.3KG204500, Pavir.3KG204600, Pavir.3KG204800, Pavir.3KG204900, Pavir.3KG207100, Pavir.3KG207300, Pavir.3KG207600, Pavir.3KG208500, Pavir.3KG209100, Pavir.3KG209300, Pavir.3KG209600, Pavir.3KG209700, Pavir.3KG209800, Pavir.3KG211200, Pavir.3KG211700, Pavir.3KG211900, Pavir.3KG212700, Pavir.3KG212900, Pavir.3KG213100,
Pavir.3KG213700, Pavir.3KG213800, Pavir.3KG213900, Pavir.3KG214300, Pavir.3KG214400, Pavir.3KG214800, Pavir.3KG214900, Pavir.3KG215100, Pavir.3KG215300, Pavir.3KG215900, Pavir.3KG217000, Pavir.3KG217100, Pavir.3KG217200, Pavir.3KG217300, Pavir.3KG217600, Pavir.3KG218900, Pavir.3KG219000, Pavir.3KG219100, Pavir.3KG219300, Pavir.3KG219800, Pavir.3KG219900, Pavir.3KG220000, Pavir.3KG220100, Pavir.3KG221400, Pavir.3KG221500,
Pavir.3KG221600, Pavir.3KG222300, Pavir.3KG222400, Pavir.3KG222700, Pavir.3KG224000, Pavir.3KG225100, Pavir.3KG225500, Pavir.3KG226800, Pavir.3KG227300, Pavir.3KG227500, Pavir.3KG228800, Pavir.3KG229600, Pavir.3KG229700, Pavir.3KG230600, Pavir.3KG230700, Pavir.3KG231400, Pavir.3KG232200, Pavir.3KG232700, Pavir.3KG233100, Pavir.3KG233200, Pavir.3KG233800, Pavir.3KG234100, Pavir.3KG237900, Pavir.3KG238200, Pavir.3KG241600,
Pavir.3KG241700, Pavir.3KG242100, Pavir.3KG244100, Pavir.3KG244200, Pavir.3KG244700, Pavir.3KG244900, Pavir.3KG245900, Pavir.3KG246100, Pavir.3KG247800, Pavir.3KG248100, Pavir.3KG248300, Pavir.3KG248700, Pavir.3KG249300, Pavir.3KG249600, Pavir.3KG250100, Pavir.3KG250900, Pavir.3KG251400, Pavir.3KG251500, Pavir.3KG252500, Pavir.3KG252800, Pavir.3KG253000, Pavir.3KG253200, Pavir.3KG253500, Pavir.3KG253600, Pavir.3KG253800,
Pavir.3KG254900, Pavir.3KG255800, Pavir.3KG256500, Pavir.3KG256800, Pavir.3KG257200, Pavir.3KG258100, Pavir.3KG258300, Pavir.3KG258900, Pavir.3KG260700, Pavir.3KG261000, Pavir.3KG262000, Pavir.3KG263100, Pavir.3KG263400, Pavir.3KG265400, Pavir.3KG265500, Pavir.3KG266800, Pavir.3KG266900, Pavir.3KG267000, Pavir.3KG267800, Pavir.3KG269300, Pavir.3KG270100, Pavir.3KG271100, Pavir.3KG271300, Pavir.3KG271700, Pavir.3KG272800,
Pavir.3KG274100, Pavir.3KG274700, Pavir.3KG274800, Pavir.3KG274900, Pavir.3KG275500, Pavir.3KG275600, Pavir.3KG276400, Pavir.3KG276500, Pavir.3KG276600, Pavir.3KG277900, Pavir.3KG278000, Pavir.3KG278400, Pavir.3KG278700, Pavir.3KG278800, Pavir.3KG279000, Pavir.3KG279400, Pavir.3KG279500, Pavir.3KG279700, Pavir.3KG279900, Pavir.3KG280000, Pavir.3KG280200, Pavir.3KG280500, Pavir.3KG281000, Pavir.3KG281100, Pavir.3KG281200,
Pavir.3KG282400, Pavir.3KG283500, Pavir.3KG283600, Pavir.3KG283700, Pavir.3KG284200, Pavir.3KG284700, Pavir.3KG284900, Pavir.3KG285600, Pavir.3KG285700, Pavir.3KG286800, Pavir.3KG287200, Pavir.3KG287300, Pavir.3KG287700, Pavir.3KG288600, Pavir.3KG288700, Pavir.3KG289000, Pavir.3KG289200, Pavir.3KG289700, Pavir.3KG289800, Pavir.3KG290000, Pavir.3KG290400, Pavir.3KG290500, Pavir.3KG290700, Pavir.3KG290800, Pavir.3KG291300,
Pavir.3KG291500, Pavir.3KG291900, Pavir.3KG292100, Pavir.3KG292500, Pavir.3KG293000, Pavir.3KG293200, Pavir.3KG294000, Pavir.3KG294300, Pavir.3KG294700, Pavir.3KG294800, Pavir.3KG295700, Pavir.3KG295900, Pavir.3KG296000, Pavir.3KG296100, Pavir.3KG296700, Pavir.3KG297000, Pavir.3KG297100, Pavir.3KG297900, Pavir.3KG298000, Pavir.3KG298100, Pavir.3KG298200, Pavir.3KG299000, Pavir.3KG299200, Pavir.3KG299300, Pavir.3KG300300,
Pavir.3KG300900, Pavir.3KG301200, Pavir.3KG301400, Pavir.3KG301800, Pavir.3KG302000, Pavir.3KG302400, Pavir.3KG303400, Pavir.3KG304300, Pavir.3KG304400, Pavir.3KG307100, Pavir.3KG307800, Pavir.3KG307900, Pavir.3KG308400, Pavir.3KG308500, Pavir.3KG308600, Pavir.3KG308700, Pavir.3KG308900, Pavir.3KG309700, Pavir.3KG309800, Pavir.3KG310500, Pavir.3KG310800, Pavir.3KG311000, Pavir.3KG311100, Pavir.3KG311500, Pavir.3KG312200,
Pavir.3KG312500, Pavir.3KG312700, Pavir.3KG313000, Pavir.3KG313400, Pavir.3KG313900, Pavir.3KG314600, Pavir.3KG316200, Pavir.3KG316600, Pavir.3KG317100, Pavir.3KG317200, Pavir.3KG317300, Pavir.3KG317500, Pavir.3KG317900, Pavir.3KG318200, Pavir.3KG319000, Pavir.3KG319300, Pavir.3KG319500, Pavir.3KG319800, Pavir.3KG320500, Pavir.3KG321100, Pavir.3KG321200, Pavir.3KG321500, Pavir.3KG322200, Pavir.3KG322800, Pavir.3KG322900,
Pavir.3KG323200, Pavir.3KG323900, Pavir.3KG324000, Pavir.3KG324100, Pavir.3KG325100, Pavir.3KG326000, Pavir.3KG326500, Pavir.3KG326600, Pavir.3KG327800, Pavir.3KG329100, Pavir.3KG329300, Pavir.3KG329600, Pavir.3KG329700, Pavir.3KG330200, Pavir.3KG330400, Pavir.3KG331100, Pavir.3KG331600, Pavir.3KG331700, Pavir.3KG332400, Pavir.3KG333200, Pavir.3KG333400, Pavir.3KG333500, Pavir.3KG333600, Pavir.3KG333700, Pavir.3KG334200,
Pavir.3KG334400, Pavir.3KG334600, Pavir.3KG335200, Pavir.3KG335300, Pavir.3KG335600, Pavir.3KG335700, Pavir.3KG336100, Pavir.3KG336200, Pavir.3KG336600, Pavir.3KG337200, Pavir.3KG338000, Pavir.3KG338100, Pavir.3KG338200, Pavir.3KG338700, Pavir.3KG338900, Pavir.3KG339600, Pavir.3KG339900, Pavir.3KG340100, Pavir.3KG340400, Pavir.3KG340500, Pavir.3KG341400, Pavir.3KG341700, Pavir.3KG341900, Pavir.3KG343100, Pavir.3KG343200,
Pavir.3KG343300, Pavir.3KG343500, Pavir.3KG343600, Pavir.3KG343800, Pavir.3KG344400, Pavir.3KG344900, Pavir.3KG346100, Pavir.3KG346800, Pavir.3KG347200, Pavir.3KG347300, Pavir.3KG347500, Pavir.3KG347700, Pavir.3KG347900, Pavir.3KG349000, Pavir.3KG349700, Pavir.3KG349900, Pavir.3KG350200, Pavir.3KG351700, Pavir.3KG352000, Pavir.3KG352900, Pavir.3KG353300, Pavir.3KG354700, Pavir.3KG355400, Pavir.3KG355500, Pavir.3KG356100,
Pavir.3KG356200, Pavir.3KG356600, Pavir.3KG357000, Pavir.3KG357400, Pavir.3KG357900, Pavir.3KG358900, Pavir.3KG359100, Pavir.3KG359400, Pavir.3KG360500, Pavir.3KG362300, Pavir.3KG363000, Pavir.3KG363300, Pavir.3KG363900, Pavir.3KG364000, Pavir.3KG364100, Pavir.3KG365500, Pavir.3KG366200, Pavir.3KG366300, Pavir.3KG366400, Pavir.3KG366600, Pavir.3KG367300, Pavir.3KG367400, Pavir.3KG367900, Pavir.3KG368100, Pavir.3KG368600,
Pavir.3KG369000, Pavir.3KG369500, Pavir.3KG369600, Pavir.3KG369700, Pavir.3KG369800, Pavir.3KG370100, Pavir.3KG370600, Pavir.3KG373500, Pavir.3KG373900, Pavir.3KG374200, Pavir.3KG375100, Pavir.3KG375200, Pavir.3KG375500, Pavir.3KG375600, Pavir.3KG375700, Pavir.3KG376300, Pavir.3KG377100, Pavir.3KG377300, Pavir.3KG380100, Pavir.3KG380800, Pavir.3KG381200, Pavir.3KG381500, Pavir.3KG383400, Pavir.3KG383700, Pavir.3KG384300,
Pavir.3KG384600, Pavir.3KG385200, Pavir.3KG385900, Pavir.3KG386000, Pavir.3KG386400, Pavir.3KG387500, Pavir.3KG387600, Pavir.3KG388000, Pavir.3KG388200, Pavir.3KG388300, Pavir.3KG388800, Pavir.3KG389400, Pavir.3KG389800, Pavir.3KG390200, Pavir.3KG391300, Pavir.3KG391900, Pavir.3KG392100, Pavir.3KG392900, Pavir.3KG393200, Pavir.3KG393700, Pavir.3KG394000, Pavir.3KG394500, Pavir.3KG394600, Pavir.3KG395700, Pavir.3KG395800,
Pavir.3KG396100, Pavir.3KG396200, Pavir.3KG396300, Pavir.3KG396900, Pavir.3KG397400, Pavir.3KG397600, Pavir.3KG397900, Pavir.3KG398000, Pavir.3KG400900, Pavir.3KG401800, Pavir.3KG402500, Pavir.3KG402600, Pavir.3KG403300, Pavir.3KG403800, Pavir.3KG404000, Pavir.3KG404600, Pavir.3KG404700, Pavir.3KG405200, Pavir.3KG405900, Pavir.3KG406400, Pavir.3KG406800, Pavir.3KG407000, Pavir.3KG407500, Pavir.3KG408100, Pavir.3KG408300,
Pavir.3KG408500, Pavir.3KG409600, Pavir.3KG410200, Pavir.3KG411300, Pavir.3KG411400, Pavir.3KG412400, Pavir.3KG412500, Pavir.3KG412900, Pavir.3KG413500, Pavir.3KG413800, Pavir.3KG414100, Pavir.3KG414300, Pavir.3KG415400, Pavir.3KG416000, Pavir.3KG416700, Pavir.3KG416800, Pavir.3KG417300, Pavir.3KG417800, Pavir.3KG417900, Pavir.3KG418000, Pavir.3KG418700, Pavir.3KG418800, Pavir.3KG419300, Pavir.3KG419700, Pavir.3KG421400,
Pavir.3KG422100, Pavir.3KG423200, Pavir.3KG423500, Pavir.3KG424100, Pavir.3KG424300, Pavir.3KG424400, Pavir.3KG424500, Pavir.3KG424600, Pavir.3KG424900, Pavir.3KG425000, Pavir.3KG425900, Pavir.3KG426300, Pavir.3KG428000, Pavir.3KG428400, Pavir.3KG429000, Pavir.3KG429600, Pavir.3KG430400, Pavir.3KG430500, Pavir.3KG430800, Pavir.3KG430900, Pavir.3KG431700, Pavir.3KG433700, Pavir.3KG434400, Pavir.3KG434600, Pavir.3KG435500,
Pavir.3KG436200, Pavir.3KG436400, Pavir.3KG436600, Pavir.3KG436900, Pavir.3KG437500, Pavir.3KG437600, Pavir.3KG440100, Pavir.3KG440200, Pavir.3KG440400, Pavir.3KG441100, Pavir.3KG441500, Pavir.3KG441700, Pavir.3KG442900, Pavir.3KG443300, Pavir.3KG443400, Pavir.3KG443600, Pavir.3KG443800, Pavir.3KG445000, Pavir.3KG445300, Pavir.3KG445500, Pavir.3KG445800, Pavir.3KG446400, Pavir.3KG446800, Pavir.3KG446900, Pavir.3KG447000,
Pavir.3KG447800, Pavir.3KG447900, Pavir.3KG448300, Pavir.3KG448400, Pavir.3KG448500, Pavir.3KG448700, Pavir.3KG449400, Pavir.3KG450100, Pavir.3KG450200, Pavir.3KG450500, Pavir.3KG450700, Pavir.3KG450800, Pavir.3KG450900, Pavir.3KG451700, Pavir.3KG452000, Pavir.3KG452100, Pavir.3KG452400, Pavir.3KG452500, Pavir.3KG453000, Pavir.3KG453100, Pavir.3KG453500, Pavir.3KG453800, Pavir.3KG453900, Pavir.3KG454200, Pavir.3KG454300,
Pavir.3KG454400, Pavir.3KG454700, Pavir.3KG454800, Pavir.3KG454900, Pavir.3KG456200, Pavir.3KG456300, Pavir.3KG456400, Pavir.3KG457100, Pavir.3KG457200, Pavir.3KG457300, Pavir.3KG457800, Pavir.3KG457900, Pavir.3KG458100, Pavir.3KG458300, Pavir.3KG458500, Pavir.3KG458600, Pavir.3KG458800, Pavir.3KG459500, Pavir.3KG460000, Pavir.3KG460100, Pavir.3KG460300, Pavir.3KG460600, Pavir.3KG460800, Pavir.3KG461400, Pavir.3KG461800,
Pavir.3KG462100, Pavir.3KG462200, Pavir.3KG462800, Pavir.3KG463500, Pavir.3KG464800, Pavir.3KG464900, Pavir.3KG466000, Pavir.3KG466500, Pavir.3KG466800, Pavir.3KG467100, Pavir.3KG467300, Pavir.3KG467400, Pavir.3KG468900, Pavir.3KG469800, Pavir.3KG471600, Pavir.3KG472400, Pavir.3KG472700, Pavir.3KG473700, Pavir.3KG474500, Pavir.3KG474800, Pavir.3KG475700, Pavir.3KG476600, Pavir.3KG477000, Pavir.3KG477100, Pavir.3KG477500,
Pavir.3KG477800, Pavir.3KG478300, Pavir.3KG478400, Pavir.3KG479100, Pavir.3KG479400, Pavir.3KG479600, Pavir.3KG479700, Pavir.3KG479800, Pavir.3KG480100, Pavir.3KG480700, Pavir.3KG480800, Pavir.3KG481000, Pavir.3KG481900, Pavir.3KG482400, Pavir.3KG483000, Pavir.3KG483100, Pavir.3KG483200, Pavir.3KG485300, Pavir.3KG486500, Pavir.3KG486600, Pavir.3KG487300, Pavir.3KG487700, Pavir.3KG488000, Pavir.3KG488300, Pavir.3KG489200,
Pavir.3KG489700, Pavir.3KG489900, Pavir.3KG490300, Pavir.3KG490500, Pavir.3KG490700, Pavir.3KG491100, Pavir.3KG493200, Pavir.3KG493500, Pavir.3KG493600, Pavir.3KG493700, Pavir.3KG493800, Pavir.3KG494700, Pavir.3KG495200, Pavir.3KG495400, Pavir.3KG496100, Pavir.3KG496500, Pavir.3KG497100, Pavir.3KG497600, Pavir.3KG498200, Pavir.3KG499000, Pavir.3KG499800, Pavir.3KG500200, Pavir.3KG500600, Pavir.3KG501300, Pavir.3KG501400,
Pavir.3KG501700, Pavir.3KG502700, Pavir.3KG502900, Pavir.3KG503200, Pavir.3KG504100, Pavir.3KG504400, Pavir.3KG504700, Pavir.3KG505100, Pavir.3KG505400, Pavir.3KG505900, Pavir.3KG506400, Pavir.3KG507000, Pavir.3KG507100, Pavir.3KG507400, Pavir.3KG507800, Pavir.3KG508600, Pavir.3KG508700, Pavir.3KG508800, Pavir.3KG510200, Pavir.3KG510500, Pavir.3KG510900, Pavir.3KG511200, Pavir.3KG511600, Pavir.3KG511900, Pavir.3KG512200,
Pavir.3KG512500, Pavir.3KG512700, Pavir.3KG513100, Pavir.3KG513200, Pavir.3KG513400, Pavir.3KG513700, Pavir.3KG513800, Pavir.3KG514000, Pavir.3KG514200, Pavir.3KG514600, Pavir.3KG514800, Pavir.3KG515000, Pavir.3KG515200, Pavir.3KG516900, Pavir.3KG517000, Pavir.3KG517600, Pavir.3KG517800, Pavir.3KG518100, Pavir.3KG518400, Pavir.3KG519600, Pavir.3KG519900, Pavir.3KG520100, Pavir.3KG520900, Pavir.3KG522100, Pavir.3KG522200,
Pavir.3KG523400, Pavir.3KG523500, Pavir.3KG523700, Pavir.3KG524000, Pavir.3KG524100, Pavir.3KG524200, Pavir.3KG524400, Pavir.3KG524500, Pavir.3KG524800, Pavir.3KG524900, Pavir.3KG525200, Pavir.3KG525300, Pavir.3KG525700, Pavir.3KG525900, Pavir.3KG526000, Pavir.3KG526600, Pavir.3KG527100, Pavir.3KG527200, Pavir.3KG527300, Pavir.3KG527600, Pavir.3KG528400, Pavir.3KG529000, Pavir.3KG529300, Pavir.3KG529600, Pavir.3KG529700,
Pavir.3KG529800, Pavir.3KG529900, Pavir.3KG530100, Pavir.3KG530200, Pavir.3KG530300, Pavir.3KG530700, Pavir.3KG530900, Pavir.3KG531000, Pavir.3KG531100, Pavir.3KG531500, Pavir.3KG531600, Pavir.3KG532400, Pavir.3KG532900, Pavir.3KG533300, Pavir.3KG533500, Pavir.3KG533900, Pavir.3KG534100, Pavir.3KG534500, Pavir.3KG534900, Pavir.3KG535400, Pavir.3KG535500, Pavir.3KG536600, Pavir.3KG536900, Pavir.3KG537400, Pavir.3KG537500,
Pavir.3KG537600, Pavir.3KG537700, Pavir.3KG537800, Pavir.3KG538000, Pavir.3KG538200, Pavir.3KG538400, Pavir.3KG538500, Pavir.3KG538700, Pavir.3KG538900, Pavir.3KG539000, Pavir.3KG539900, Pavir.3KG540700, Pavir.3KG541400, Pavir.3KG541900, Pavir.3KG542200, Pavir.3KG542300, Pavir.3KG542500, Pavir.3KG542600, Pavir.3KG542800, Pavir.3KG543400, Pavir.3KG543600, Pavir.3KG543700, Pavir.3KG543800, Pavir.3KG543900, Pavir.3KG544000,
Pavir.3KG544100, Pavir.3KG545000, Pavir.3KG545100, Pavir.3KG545700, Pavir.3KG546200, Pavir.3KG546300, Pavir.3KG546600, Pavir.3KG546700, Pavir.3KG546800, Pavir.3KG547400, Pavir.3KG547600, Pavir.3KG548600, Pavir.3KG548900, Pavir.3KG549100, Pavir.3KG549600, Pavir.3KG549700, Pavir.3KG550300, Pavir.3KG550600, Pavir.3KG551000, Pavir.3KG552500, Pavir.3KG553500, Pavir.3KG553600, Pavir.3KG554200, Pavir.3KG554500, Pavir.3KG554800,
Pavir.3KG554900, Pavir.3KG555000, Pavir.3KG555700, Pavir.3KG555800, Pavir.3KG556000, Pavir.3KG556500, Pavir.3KG556600, Pavir.3KG556700, Pavir.3KG557100, Pavir.3KG558700, Pavir.3KG559000, Pavir.3KG559400, Pavir.3KG559500, Pavir.3KG559600, Pavir.3KG559700, Pavir.3KG560300, Pavir.3KG560400, Pavir.3KG560800, Pavir.3KG561200, Pavir.3KG562200, Pavir.3KG562500, Pavir.3KG562700, Pavir.3KG563100, Pavir.3KG563300, Pavir.3KG563700,
Pavir.3KG564600, Pavir.3KG566000, Pavir.3KG566400, Pavir.3KG566500, Pavir.3KG567700, Pavir.3KG567800, Pavir.3KG567900, Pavir.3KG568000, Pavir.3KG568200, Pavir.3KG568700, Pavir.3KG568800, Pavir.3KG569900, Pavir.3KG570700, Pavir.3KG571000, Pavir.3KG571600, Pavir.3KG571700, Pavir.3KG572200, Pavir.3KG572400, Pavir.3KG572600, Pavir.3KG572700, Pavir.3KG572900, Pavir.3KG573200, Pavir.3KG573700, Pavir.3KG573800, Pavir.3KG573900,
Pavir.3KG574300, Pavir.3KG574400, Pavir.3KG574700, Pavir.3KG575200, Pavir.3KG575300, Pavir.3KG575600, Pavir.3KG576500, Pavir.3NG002000, Pavir.3NG003500, Pavir.3NG003800, Pavir.3NG005200, Pavir.3NG006200, Pavir.3NG006500, Pavir.3NG006800, Pavir.3NG007200, Pavir.3NG007700, Pavir.3NG008000, Pavir.3NG008200, Pavir.3NG008300, Pavir.3NG008600, Pavir.3NG008800, Pavir.3NG009800, Pavir.3NG010800, Pavir.3NG011000, Pavir.3NG011500,
Pavir.3NG011900, Pavir.3NG012800, Pavir.3NG013700, Pavir.3NG013800, Pavir.3NG015300, Pavir.3NG015400, Pavir.3NG015500, Pavir.3NG016700, Pavir.3NG017100, Pavir.3NG017400, Pavir.3NG017500, Pavir.3NG017600, Pavir.3NG018300, Pavir.3NG019000, Pavir.3NG019300, Pavir.3NG020400, Pavir.3NG020900, Pavir.3NG021000, Pavir.3NG021700, Pavir.3NG021800, Pavir.3NG022100, Pavir.3NG022700, Pavir.3NG022900, Pavir.3NG023200, Pavir.3NG025000,
Pavir.3NG025900, Pavir.3NG026800, Pavir.3NG027100, Pavir.3NG027400, Pavir.3NG028800, Pavir.3NG029000, Pavir.3NG030700, Pavir.3NG031700, Pavir.3NG032100, Pavir.3NG032200, Pavir.3NG034800, Pavir.3NG035200, Pavir.3NG035300, Pavir.3NG036000, Pavir.3NG036600, Pavir.3NG036800, Pavir.3NG037000, Pavir.3NG037100, Pavir.3NG037200, Pavir.3NG037700, Pavir.3NG038200, Pavir.3NG038700, Pavir.3NG039300, Pavir.3NG039900, Pavir.3NG040400,
Pavir.3NG040500, Pavir.3NG041100, Pavir.3NG041200, Pavir.3NG041800, Pavir.3NG042100, Pavir.3NG042500, Pavir.3NG042900, Pavir.3NG043000, Pavir.3NG043100, Pavir.3NG043200, Pavir.3NG043400, Pavir.3NG044100, Pavir.3NG044300, Pavir.3NG045100, Pavir.3NG045200, Pavir.3NG045500, Pavir.3NG045800, Pavir.3NG045900, Pavir.3NG046200, Pavir.3NG046700, Pavir.3NG047100, Pavir.3NG048100, Pavir.3NG048200, Pavir.3NG048300, Pavir.3NG049900,
Pavir.3NG050700, Pavir.3NG050900, Pavir.3NG051000, Pavir.3NG051500, Pavir.3NG051600, Pavir.3NG051700, Pavir.3NG052000, Pavir.3NG052400, Pavir.3NG052600, Pavir.3NG053400, Pavir.3NG054000, Pavir.3NG054300, Pavir.3NG054800, Pavir.3NG055000, Pavir.3NG055600, Pavir.3NG055700, Pavir.3NG059000, Pavir.3NG059100, Pavir.3NG059200, Pavir.3NG059300, Pavir.3NG059400, Pavir.3NG060000, Pavir.3NG060800, Pavir.3NG064200, Pavir.3NG065200,
Pavir.3NG066400, Pavir.3NG066900, Pavir.3NG067200, Pavir.3NG068000, Pavir.3NG068400, Pavir.3NG069200, Pavir.3NG070100, Pavir.3NG070600, Pavir.3NG070800, Pavir.3NG071000, Pavir.3NG071300, Pavir.3NG071400, Pavir.3NG071500, Pavir.3NG072100, Pavir.3NG072700, Pavir.3NG073300, Pavir.3NG073400, Pavir.3NG074000, Pavir.3NG074300, Pavir.3NG074500, Pavir.3NG076100, Pavir.3NG076500, Pavir.3NG077200, Pavir.3NG077400, Pavir.3NG077500,
Pavir.3NG078000, Pavir.3NG079200, Pavir.3NG079500, Pavir.3NG080300, Pavir.3NG080900, Pavir.3NG081500, Pavir.3NG081800, Pavir.3NG082100, Pavir.3NG082200, Pavir.3NG082300, Pavir.3NG083000, Pavir.3NG084500, Pavir.3NG084600, Pavir.3NG085300, Pavir.3NG086100, Pavir.3NG086200, Pavir.3NG086500, Pavir.3NG087000, Pavir.3NG087500, Pavir.3NG088400, Pavir.3NG088800, Pavir.3NG088900, Pavir.3NG089500, Pavir.3NG089700, Pavir.3NG090000,
Pavir.3NG092500, Pavir.3NG093000, Pavir.3NG093400, Pavir.3NG093800, Pavir.3NG093900, Pavir.3NG094900, Pavir.3NG096600, Pavir.3NG097600, Pavir.3NG097700, Pavir.3NG098300, Pavir.3NG098400, Pavir.3NG098500, Pavir.3NG099000, Pavir.3NG099200, Pavir.3NG099700, Pavir.3NG100400, Pavir.3NG100500, Pavir.3NG101000, Pavir.3NG101300, Pavir.3NG102400, Pavir.3NG102500, Pavir.3NG102700, Pavir.3NG102800, Pavir.3NG103200, Pavir.3NG105000,
Pavir.3NG105500, Pavir.3NG106100, Pavir.3NG106300, Pavir.3NG107000, Pavir.3NG108100, Pavir.3NG108200, Pavir.3NG108300, Pavir.3NG109800, Pavir.3NG110000, Pavir.3NG110300, Pavir.3NG110400, Pavir.3NG111400, Pavir.3NG111600, Pavir.3NG112100, Pavir.3NG112300, Pavir.3NG112600, Pavir.3NG113500, Pavir.3NG113900, Pavir.3NG114400, Pavir.3NG114500, Pavir.3NG115500, Pavir.3NG116000, Pavir.3NG116200, Pavir.3NG116300, Pavir.3NG116800,
Pavir.3NG117000, Pavir.3NG117600, Pavir.3NG117900, Pavir.3NG118000, Pavir.3NG119200, Pavir.3NG119500, Pavir.3NG119900, Pavir.3NG120200, Pavir.3NG121200, Pavir.3NG122200, Pavir.3NG123200, Pavir.3NG123500, Pavir.3NG123700, Pavir.3NG123800, Pavir.3NG124000, Pavir.3NG124500, Pavir.3NG124900, Pavir.3NG125100, Pavir.3NG125200, Pavir.3NG125300, Pavir.3NG125600, Pavir.3NG126800, Pavir.3NG126900, Pavir.3NG127200, Pavir.3NG127300,
Pavir.3NG127700, Pavir.3NG128500, Pavir.3NG128600, Pavir.3NG128700, Pavir.3NG128800, Pavir.3NG129200, Pavir.3NG129400, Pavir.3NG129800, Pavir.3NG131100, Pavir.3NG131800, Pavir.3NG133100, Pavir.3NG134300, Pavir.3NG135000, Pavir.3NG135200, Pavir.3NG135300, Pavir.3NG135700, Pavir.3NG135900, Pavir.3NG137500, Pavir.3NG138200, Pavir.3NG138900, Pavir.3NG139200, Pavir.3NG139800, Pavir.3NG140300, Pavir.3NG140400, Pavir.3NG141100,
Pavir.3NG141900, Pavir.3NG142000, Pavir.3NG142700, Pavir.3NG143200, Pavir.3NG144100, Pavir.3NG145000, Pavir.3NG145100, Pavir.3NG145300, Pavir.3NG145600, Pavir.3NG145900, Pavir.3NG146100, Pavir.3NG147000, Pavir.3NG147700, Pavir.3NG147900, Pavir.3NG148900, Pavir.3NG149700, Pavir.3NG150300, Pavir.3NG152700, Pavir.3NG153300, Pavir.3NG154200, Pavir.3NG155100, Pavir.3NG155300, Pavir.3NG155800, Pavir.3NG156100, Pavir.3NG157800

Regulon: Pavir.J497500 targets
